Organism: Inquilinus limosus. Proteins placed by automatic annotation (unreviewed entries).

Sub-pathway: formate from formaldehyde (glutathione route)
Step 1 of 3: S-(hydroxymethyl)glutathione synthase (EC 4.4.1.22). Genes: gfa (BWR60_18655, A0A211ZK55)
  S-(hydroxymethyl)glutathione = glutathione + formaldehyde [RHEA:22488]

Pathway: formaldehyde degradation (one-carbon metabolism) in Inquilinus limosus.
